Organism: Chloropsis cyanopogon. Proteins placed by automatic annotation (unreviewed entries).

Sub-pathway: L-serine from 3-phospho-D-glycerate
Step 1 of 3: phosphoglycerate dehydrogenase (EC 1.1.1.95). Genes: Phgdh (CHLCYA_R09745, A0A852BM56)
  (2R)-3-phosphoglycerate + NAD(+) = 3-phosphooxypyruvate + NADH + H(+) [RHEA:12641]
Step 3 of 3: phosphoserine phosphatase (EC 3.1.3.3). Genes: Psph (CHLCYA_R01844, A0A852AVW5)
  O-phospho-L-serine + H2O = L-serine + phosphate [RHEA:21208]
  O-phospho-D-serine + H2O = D-serine + phosphate [RHEA:24873]

Pathway: L-serine biosynthesis (amino-acid biosynthesis) in Chloropsis cyanopogon.
